A KEGG organism pathway
Organism: Haliotis rufescens (red abalone) (Eukaryotes > Animals > other Protostomes > Mollusks)
Derived from the reference map by orthology, which does not show that the pathway is active here.

Interactions and regulation (reference wiring, genes placed by orthology)
Key: -> activation, -| inhibition, => induced expression, =| repressed expression, --- binding, -+- dissociation, ..> indirect effect, -/- lost interaction, ... state change.
L-Glutamate is linked to 124116628 [GRM1], 124122522 [GRM2] group (124122522 [GRM2], 124134084 [GRM3], 124112519 [GRM7], 124134075 [GRM8]), 124142194 [GRIN3A]/124121740 [GRIN1], 124146965 [GRIA2]/124146967 [GRIA3], 124148537 [GRIK4] and 124117257 [SLC1A1] group (124117257 [SLC1A1], 124117258 [SLC1A1], 124126516 [SLC1A1], 124127639 [SLC1A1], 124127717 [SLC1A1], 124147324 [SLC1A1], 124116045 [SLC1A2], 124117987 [SLC1A2], 124120066 [SLC1A2], 124120072 [SLC1A2], 124124266 [SLC1A2], 124126501 [SLC1A2], 124127388 [SLC1A2], 124127464 [SLC1A2], 124127549 [SLC1A2], 124127632 [SLC1A2], 124127666 [SLC1A2], 124127676 [SLC1A2], 124127730 [SLC1A2], 124141246 [SLC1A2], 124142164 [SLC1A2], 124143179 [SLC1A2], 124147337 [SLC1A2], 124152654 [SLC1A2], 124138834 [SLC1A6], 124138837 [SLC1A6], 124145473 [SLC1A6]) (relation type not given)
124116628 [GRM1] -> 125379166 [GNAQ]; 124148293 [GNAS]
125379166 [GNAQ] -> 124119506 [PLCB]/124146119 [PLCB]
124119506 [PLCB]/124146119 [PLCB] is linked to 124132567 [PRKCA] via Diacylglycerol
124148293 [GNAS] -> 124125393 [ADCY1] group (124125393 [ADCY1], 124135295 [ADCY2], 124147700 [ADCY3], 124151151 [ADCY5], 124139610 [ADCY9])
124125393 [ADCY1] group is linked to 124120538 [PKA] via 3',5'-Cyclic AMP
124122522 [GRM2] group -> 124142406 [GNB5] group (124142406 [GNB5], 124133848 [GNAI], 124120843 [GNAO], 124146085 [GNAO], 124110781 [GNB1])
124142406 [GNB5] group -| 124125393 [ADCY1] group
Calcium cation/Sodium cation is linked to 124142194 [GRIN3A]/124121740 [GRIN1] (relation type not given)
Sodium cation is linked to 124146965 [GRIA2]/124146967 [GRIA3] (relation type not given)
L-Adrenaline/L-Noradrenaline is linked to 124144248 [ADRA1D]/124110656 [ADRA1A]/124134042 [ADRA1A], 124134848 [ADRB2], 124110933 [ADRA2A] group (124110933 [ADRA2A], 124111690 [ADRA2A], 124113394 [ADRA2A], 124118056 [ADRA2A], 124127057 [ADRA2A], 124149183 [ADRA2A], 124149193 [ADRA2A], 124146680 [ADRA2B], 124147230 [ADRA2B], 124147625 [ADRA2B], 124149174 [ADRA2B], 124149584 [ADRA2B]) and 124116200 [SLC6A2]/124140834 [SLC6A2]/124140835 [SLC6A2] (relation type not given)
124144248 [ADRA1D]/124110656 [ADRA1A]/124134042 [ADRA1A] -> 125379166 [GNAQ]
124110933 [ADRA2A] group -> 124142406 [GNB5] group
124134848 [ADRB2] -> 124148293 [GNAS]
L-Adrenaline/L-Noradrenaline is linked to 124118105 [SLC18A1_2]/124125101 [SLC18A1_2] (relation type not given)
Sodium cation/Calcium cation is linked to 124148537 [GRIK4] (relation type not given)
L-Glutamate is linked to 124135443 [SLC17A6_7_8] group (124135443 [SLC17A6_7_8], 124143945 [SLC17A6_7_8], 124145029 [SLC17A6_7_8], 124145030 [SLC17A6_7_8]) (relation type not given)
Histamine is linked to 124133074 [HRH1] and 124117315 [HRH3]/124117326 [HRH3]/124147791 [HRH3] (relation type not given)
124117315 [HRH3]/124117326 [HRH3]/124147791 [HRH3] -> 124142406 [GNB5] group
124133074 [HRH1] -> 125379166 [GNAQ]
Histamine is linked to 124118105 [SLC18A1_2]/124125101 [SLC18A1_2] (relation type not given)
4-Aminobutanoate is linked to 124112389 [GABBR]/124113167 [GABBR]/124139862 [GABBR], 124133680 [GABRB] and 124118761 [SLC6A1] group (124118761 [SLC6A1], 124122479 [SLC6A1], 124133043 [SLC6A1], 124140856 [SLC6A1], 124142619 [SLC6A1], 124149157 [SLC6A1], 124142670 [SLC6A12], 124116684 [SLC6A13], 124147776 [SLC6A13]) (relation type not given)
124112389 [GABBR]/124113167 [GABBR]/124139862 [GABBR] -> 124142406 [GNB5] group
Glycine is linked to 124139621 [GLRA1]/124141840 [GLRA1] and 124112838 [SLC6A5_9] group (124112838 [SLC6A5_9], 124113940 [SLC6A5_9], 124114095 [SLC6A5_9], 124115625 [SLC6A5_9], 124115626 [SLC6A5_9], 124115734 [SLC6A5_9], 124115896 [SLC6A5_9], 124116508 [SLC6A5_9], 124116518 [SLC6A5_9], 124116723 [SLC6A5_9], 124116924 [SLC6A5_9], 124117370 [SLC6A5_9], 124118019 [SLC6A5_9], 124118026 [SLC6A5_9], 124119686 [SLC6A5_9], 124120979 [SLC6A5_9], 124120985 [SLC6A5_9], 124120986 [SLC6A5_9], 124122109 [SLC6A5_9], 124123186 [SLC6A5_9], 124125624 [SLC6A5_9], 124129052 [SLC6A5_9], 124131021 [SLC6A5_9], 124132183 [SLC6A5_9], 124132187 [SLC6A5_9], 124133937 [SLC6A5_9], 124133995 [SLC6A5_9], 124134018 [SLC6A5_9], 124134035 [SLC6A5_9], 124134382 [SLC6A5_9], 124134383 [SLC6A5_9], 124134385 [SLC6A5_9], 124134386 [SLC6A5_9], 124134387 [SLC6A5_9], 124134388 [SLC6A5_9], 124134470 [SLC6A5_9], 124134498 [SLC6A5_9], 124135356 [SLC6A5_9], 124137634 [SLC6A5_9], 124137990 [SLC6A5_9], 124137991 [SLC6A5_9], 124137993 [SLC6A5_9], 124137994 [SLC6A5_9], 124138001 [SLC6A5_9], 124138013 [SLC6A5_9], 124138022 [SLC6A5_9], 124138035 [SLC6A5_9], 124138555 [SLC6A5_9], 124138623 [SLC6A5_9], 124140854 [SLC6A5_9], 124141646 [SLC6A5_9], 124141837 [SLC6A5_9], 124141883 [SLC6A5_9], 124141884 [SLC6A5_9], 124141890 [SLC6A5_9], 124142544 [SLC6A5_9], 124142545 [SLC6A5_9], 124142546 [SLC6A5_9], 124142547 [SLC6A5_9], 124142548 [SLC6A5_9], 124142549 [SLC6A5_9], 124142550 [SLC6A5_9], 124142596 [SLC6A5_9], 124143111 [SLC6A5_9], 124143969 [SLC6A5_9], 124144769 [SLC6A5_9], 124145447 [SLC6A5_9], 124145729 [SLC6A5_9], 124148685 [SLC6A5_9], 124149784 [SLC6A5_9], 124150263 [SLC6A5_9], 124151304 [SLC6A5_9]) (relation type not given)
Cl- is linked to 124139621 [GLRA1]/124141840 [GLRA1] (relation type not given)
4-Aminobutanoate is linked to 124111775 [SLC32A]/124138223 [SLC32A] (relation type not given)
Acetylcholine is linked to 124124098 [CHRM3]/124136774 [CHRM3] and 124134031 [CHRNA3] group (124134031 [CHRNA3], 124150437 [CHRNA3], 124136946 [CHRNA7], 124142708 [CHRNA7], 124149899 [CHRNA7], 124149054 [CHRNB4], 124144177 [CHRNA6], 124144439 [CHRNA6]) (relation type not given)
124124098 [CHRM3]/124136774 [CHRM3] -> 125379166 [GNAQ]
Glycine is linked to 124111775 [SLC32A]/124138223 [SLC32A] (relation type not given)
ATP is linked to 124135187 [P2RX4] (relation type not given)
ATP is linked to 124130863 [ADORA1] (relation type not given)
124130863 [ADORA1] -> 124148293 [GNAS]
Adenosine is linked to 124134059 [ADORA2A]/124146453 [ADORA2A]/124145816 [ADORA2B] (relation type not given)
124134059 [ADORA2A]/124146453 [ADORA2A]/124145816 [ADORA2B] -> 124142406 [GNB5] group
Sodium cation/Calcium cation is linked to 124135187 [P2RX4] (relation type not given)
124123036 [ACHE] is linked to 124113721 [CHAT] via Choline
124113721 [CHAT] is linked to 125371582 [SLC18A3] via Acetylcholine
Sodium cation/Calcium cation is linked to 124134031 [CHRNA3] group (relation type not given)
ATP is linked to 124112795 [SLC17A9] (relation type not given)
Dopamine is linked to 124113352 [DRD1], 124134206 [DRD5] and 124124869 [SLC6A3] group (124124869 [SLC6A3], 124131020 [SLC6A3], 124131023 [SLC6A3], 124131024 [SLC6A3], 124138925 [SLC6A3], 124142096 [SLC6A3], 124148020 [SLC6A3]) (relation type not given)
124113352 [DRD1] -> 125379166 [GNAQ]
124134206 [DRD5] -> 124151448 [GNAL]/124148293 [GNAS]
124151448 [GNAL]/124148293 [GNAS] -> 124151151 [ADCY5]
124151151 [ADCY5] is linked to 124120538 [PKA] via 3',5'-Cyclic AMP
124142406 [GNB5] group -| 124151151 [ADCY5]
Dopamine is linked to 124118105 [SLC18A1_2]/124125101 [SLC18A1_2] (relation type not given)
124112914 [OGFR]/124136805 [OPRL1] -> 124142406 [GNB5] group
Serotonin is linked to 124142501 [HTR2], 124138466 [HTR4] group (124138466 [HTR4], 124145661 [HTR4], 124118023 [HTR6], 124138501 [HTR7]), 124123522 [HTR1]/124148703 [HTR1] and 124134985 [SLC6A4]/124134986 [SLC6A4] (relation type not given)
124123522 [HTR1]/124148703 [HTR1] -> 124142406 [GNB5] group
124138466 [HTR4] group -> 124148293 [GNAS]
124142501 [HTR2] -> 125379166 [GNAQ]
124137413 [TACR3] -> 125379166 [GNAQ]
Serotonin is linked to 124118105 [SLC18A1_2]/124125101 [SLC18A1_2] (relation type not given)

Genes
124113721: choline O-acetyltransferase-like [K00623; EC 2.3.1.6]
124123036: acetylcholinesterase-like isoform X1 [K01049; EC 3.1.1.7]
124132567: calcium-dependent protein kinase C-like isoform X1 [K02677; EC 2.7.11.13]
124124098: muscarinic acetylcholine receptor M1-like [K04131]
124136774: muscarinic acetylcholine receptor M2-like [K04131]
124110656: alpha-1A adrenergic receptor-like [K04135]
124134042: neuromedin-K receptor-like [K04135]
124144248: adrenergic receptor alpha-1D [K04137]
124110933: gastrin/cholecystokinin type B receptor-like isoform X1 [K04138]
124111690: 5-hydroxytryptamine receptor 1D-like [K04138]
124113394: neuropeptide S receptor-like [K04138]
124118056: muscarinic acetylcholine receptor M3-like [K04138]
124127057: orexin receptor type 2-like [K04138]
124149183: octopamine receptor 2-like [K04138]
124149193: neuropeptide S receptor-like [K04138]
124146680: 5-hydroxytryptamine receptor 1A-like [K04139]
124147230: alpha-2Da adrenergic receptor-like [K04139]
124147625: G-protein coupled receptor 84-like [K04139]
124149174: uncharacterized protein LOC124149174 [K04139]
124149584: alpha-2B adrenergic receptor-like [K04139]
124134848: histamine H2 receptor-like [K04142]
124113352: dopamine receptor D1 [K04144]
124133074: histamine receptor H1 [K04149]
124117315: histamine H3 receptor-like [K04151]
124117326: histamine H3 receptor-like [K04151]
124147791: muscarinic acetylcholine receptor M3-like [K04151]
124123522: 5-hydroxytryptamine receptor 7-like [K04153]
124148703: 5-hydroxytryptamine receptor-like [K04153]
124142501: cholecystokinin receptor type A-like [K04157]
124138466: 5-hydroxytryptamine receptor 4-like [K04160]
124145661: 5-hydroxytryptamine receptor 4-like [K04160]
124118023: 5-hydroxytryptamine receptor 6 [K04162]
124138501: 5-hydroxytryptamine receptor 7 [K04163]
124136805: nociceptin receptor [K04216]
124137413: tachykinin-like peptides receptor 99D isoform X1 [K04224]
124130863: adenosine receptor A1 [K04265]
124134059: adenosine receptor A3-like isoform X1 [K04266]
124146453: adenosine receptor A3-like [K04266]
124145816: dopamine receptor 2-like [K04267]
124120538: cAMP-dependent protein kinase catalytic subunit alpha isoform X1 [K04345; EC 2.7.11.11]
124120843: guanine nucleotide-binding protein G(o) subunit alpha [K04534]
124146085: guanine nucleotide-binding protein G(t) subunit alpha-2-like isoform X1 [K04534]
124110781: guanine nucleotide-binding protein subunit beta isoform X1 [K04536]
124142406: guanine nucleotide-binding protein subunit beta-5-like [K04539]
124116628: metabotropic glutamate receptor 1 [K04603]
124122522: metabotropic glutamate receptor 2 [K04605]
124134084: metabotropic glutamate receptor 3 [K04606]
124112519: metabotropic glutamate receptor 7 [K04609]
124134075: metabotropic glutamate receptor 8 [K04610]
124112389: gamma-aminobutyric acid type B receptor subunit 1-like [K04615]
124113167: gamma-aminobutyric acid type B receptor subunit 1-like [K04615]
124139862: gamma-aminobutyric acid type B receptor subunit 2-like [K04615]
124133848: guanine nucleotide-binding protein G(i) subunit alpha [K04630]
124148293: guanine nucleotide-binding protein G(s) subunit alpha [K04632]
124151448: guanine nucleotide-binding protein G(olf) subunit alpha [K04633]
125379166: guanine nucleotide-binding protein G(q) subunit alpha [K04634]
124134031: neuronal acetylcholine receptor subunit alpha-3-like [K04805]
124150437: neuronal acetylcholine receptor subunit alpha-6-like [K04805]
124144177: neuronal acetylcholine receptor subunit beta-3-like isoform X1 [K04808]
124144439: neuronal acetylcholine receptor subunit alpha-6-like [K04808]
124136946: cys-loop ligand-gated ion channel-like isoform X1 [K04809]
124142708: neuronal acetylcholine receptor subunit alpha-10-like [K04809]
124149899: neuronal acetylcholine receptor subunit alpha-7-like [K04809]
124149054: neuronal acetylcholine receptor subunit beta-4-like isoform X1 [K04815]
124118761: sodium-dependent proline transporter-like [K05034]
124122479: sodium- and chloride-dependent creatine transporter 1-like [K05034]
124133043: sodium- and chloride-dependent GABA transporter 1-like [K05034]
124140856: sodium- and chloride-dependent glycine transporter 2-like isoform X1 [K05034]
124142619: sodium- and chloride-dependent glycine transporter 1-like [K05034]
124149157: sodium- and chloride-dependent transporter XTRP3-like [K05034]
124116200: sodium-dependent dopamine transporter-like [K05035]
124140834: sodium- and chloride-dependent glycine transporter 2-like [K05035]
124140835: sodium-dependent noradrenaline transporter-like [K05035]
124124869: sodium- and chloride-dependent creatine transporter 1-like [K05036]
124131020: sodium-dependent dopamine transporter-like [K05036]
124131023: sodium-dependent dopamine transporter-like isoform X1 [K05036]
124131024: sodium- and chloride-dependent betaine transporter-like isoform X1 [K05036]
124138925: sodium-dependent dopamine transporter-like isoform X1 [K05036]
124142096: sodium-dependent dopamine transporter-like [K05036]
124148020: sodium-dependent dopamine transporter-like [K05036]
124134985: sodium-dependent serotonin transporter-like [K05037]
124134986: sodium-dependent serotonin transporter-like [K05037]
124112838: sodium- and chloride-dependent glycine transporter 2-like [K05038]
124113940: sodium- and chloride-dependent glycine transporter 1-like [K05038]
124114095: sodium- and chloride-dependent neutral and basic amino acid transporter B(0+)-like [K05038]
124115625: uncharacterized protein LOC124115625 isoform X1 [K05038]
124115626: sodium- and chloride-dependent glycine transporter 1-like isoform X1 [K05038]
124115734: sodium- and chloride-dependent glycine transporter 2-like [K05038]
124115896: sodium- and chloride-dependent glycine transporter 1-like [K05038]
124116508: sodium- and chloride-dependent glycine transporter 1-like [K05038]
124116518: sodium- and chloride-dependent glycine transporter 1-like [K05038]
124116723: sodium- and chloride-dependent creatine transporter 1-like [K05038]
124116924: sodium- and chloride-dependent glycine transporter 2-like [K05038]
124117370: sodium-dependent proline transporter-like [K05038]
124118019: sodium- and chloride-dependent glycine transporter 2-like [K05038]
124118026: sodium-dependent proline transporter-like isoform X2 [K05038]
124119686: sodium- and chloride-dependent betaine transporter-like [K05038]
124120979: sodium- and chloride-dependent glycine transporter 2-like [K05038]
124120985: sodium- and chloride-dependent glycine transporter 2-like isoform X1 [K05038]
124120986: sodium- and chloride-dependent glycine transporter 2-like [K05038]
124122109: sodium- and chloride-dependent glycine transporter 1-like [K05038]
124123186: sodium- and chloride-dependent neutral and basic amino acid transporter B(0+)-like [K05038]
124125624: sodium- and chloride-dependent glycine transporter 1-like isoform X1 [K05038]
124129052: sodium- and chloride-dependent glycine transporter 1-like [K05038]
124131021: sodium- and chloride-dependent glycine transporter 2-like [K05038]
124132183: sodium- and chloride-dependent glycine transporter 2-like [K05038]
124132187: sodium- and chloride-dependent glycine transporter 1-like [K05038]
124133937: sodium- and chloride-dependent glycine transporter 2-like [K05038]
124133995: sodium- and chloride-dependent glycine transporter 1-like isoform X1 [K05038]
124134018: sodium-dependent proline transporter-like [K05038]
124134035: sodium- and chloride-dependent glycine transporter 1-like [K05038]
124134382: sodium- and chloride-dependent glycine transporter 2-like isoform X1 [K05038]
124134383: sodium- and chloride-dependent glycine transporter 1-like [K05038]
124134385: sodium-dependent proline transporter-like [K05038]
124134386: sodium- and chloride-dependent glycine transporter 2-like [K05038]
124134387: sodium-dependent proline transporter-like [K05038]
124134388: sodium- and chloride-dependent glycine transporter 2-like isoform X1 [K05038]
124134470: sodium- and chloride-dependent glycine transporter 2-like [K05038]
124134498: sodium- and chloride-dependent glycine transporter 2-like isoform X1 [K05038]
124135356: sodium- and chloride-dependent glycine transporter 2-like [K05038]
124137634: sodium- and chloride-dependent glycine transporter 1-like [K05038]
124137990: sodium- and chloride-dependent glycine transporter 1-like [K05038]
124137991: sodium- and chloride-dependent glycine transporter 1-like isoform X1 [K05038]
124137993: sodium- and chloride-dependent glycine transporter 1-like isoform X2 [K05038]
124137994: sodium- and chloride-dependent glycine transporter 1-like isoform X1 [K05038]
124138001: sodium- and chloride-dependent glycine transporter 2-like [K05038]
124138013: sodium- and chloride-dependent glycine transporter 1-like [K05038]
124138022: sodium- and chloride-dependent glycine transporter 1-like [K05038]
124138035: sodium- and chloride-dependent GABA transporter 1-like [K05038]
124138555: sodium- and chloride-dependent glycine transporter 1-like [K05038]
124138623: sodium- and chloride-dependent betaine transporter-like [K05038]
124140854: sodium- and chloride-dependent glycine transporter 2-like isoform X2 [K05038]
124141646: sodium-dependent proline transporter-like [K05038]
124141837: sodium- and chloride-dependent glycine transporter 2-like [K05038]
124141883: sodium- and chloride-dependent glycine transporter 1-like [K05038]
124141884: sodium- and chloride-dependent glycine transporter 1-like isoform X1 [K05038]
124141890: sodium-dependent proline transporter-like [K05038]
124142544: sodium- and chloride-dependent glycine transporter 2-like [K05038]
124142545: sodium- and chloride-dependent glycine transporter 1-like [K05038]
124142546: sodium- and chloride-dependent glycine transporter 2-like [K05038]
124142547: sodium- and chloride-dependent glycine transporter 1-like [K05038]
124142548: sodium- and chloride-dependent betaine transporter-like [K05038]
124142549: sodium- and chloride-dependent glycine transporter 1-like isoform X1 [K05038]
124142550: sodium- and chloride-dependent glycine transporter 1-like isoform X1 [K05038]
124142596: sodium- and chloride-dependent glycine transporter 2-like [K05038]
124143111: sodium- and chloride-dependent glycine transporter 2-like [K05038]
124143969: sodium- and chloride-dependent glycine transporter 1-like isoform X1 [K05038]
124144769: sodium-dependent dopamine transporter-like isoform X1 [K05038]
124145447: sodium- and chloride-dependent glycine transporter 1-like [K05038]
124145729: sodium- and chloride-dependent glycine transporter 2-like [K05038]
124148685: sodium- and chloride-dependent GABA transporter 3-like [K05038]
124149784: sodium- and chloride-dependent glycine transporter 1-like [K05038]
124150263: sodium- and chloride-dependent glycine transporter 2-like [K05038]
124151304: sodium-dependent proline transporter-like [K05038]
124142670: sodium- and chloride-dependent GABA transporter 3-like [K05045]
124116684: sodium-dependent proline transporter-like [K05046]
124147776: sodium-dependent dopamine transporter-like [K05046]
124133680: gamma-aminobutyric acid receptor subunit beta [K05181]
124139621: glycine receptor subunit alpha-1-like isoform X1 [K05193]
124141840: glycine receptor subunit alpha-2-like isoform X1 [K05193]
124146965: glutamate receptor-like [K05198]
124146967: glutamate receptor 2-like isoform X1 [K05199]
124148537: glutamate receptor, ionotropic kainate 4 [K05204]
124121740: glutamate receptor ionotropic, NMDA 1 [K05208]
124142194: glutamate receptor ionotropic, NMDA 3A-like isoform X1 [K05213]
124135187: P2X purinoceptor 4 [K05218]
124117257: excitatory amino acid transporter 3-like isoform X1 [K05612]
124117258: excitatory amino acid transporter 3-like isoform X1 [K05612]
124126516: excitatory amino acid transporter 3-like [K05612]
124127639: excitatory amino acid transporter-like [K05612]
124127717: excitatory amino acid transporter 3-like [K05612]
124147324: excitatory amino acid transporter 1-like [K05612]
124116045: excitatory amino acid transporter-like [K05613]
124117987: excitatory amino acid transporter 3-like [K05613]
124120066: excitatory amino acid transporter 2-like [K05613]
124120072: excitatory amino acid transporter-like isoform X1 [K05613]
124124266: excitatory amino acid transporter 2-like [K05613]
124126501: excitatory amino acid transporter-like isoform X1 [K05613]
124127388: excitatory amino acid transporter-like isoform X1 [K05613]
124127464: excitatory amino acid transporter-like [K05613]
124127549: excitatory amino acid transporter-like [K05613]
124127632: excitatory amino acid transporter 3-like [K05613]
124127666: excitatory amino acid transporter-like [K05613]
124127676: excitatory amino acid transporter-like [K05613]
124127730: excitatory amino acid transporter-like [K05613]
124141246: excitatory amino acid transporter-like [K05613]
124142164: excitatory amino acid transporter-like [K05613]
124143179: excitatory amino acid transporter-like [K05613]
124147337: excitatory amino acid transporter-like isoform X2 [K05613]
124152654: excitatory amino acid transporter-like [K05613]
124138834: excitatory amino acid transporter 1-like [K05617]
124138837: excitatory amino acid transporter 3-like [K05617]
124145473: excitatory amino acid transporter 1-like isoform X1 [K05617]
124134206: dopamine receptor D5 [K05840]
124119506: 1-phosphatidylinositol 4,5-bisphosphate phosphodiesterase beta-4-like isoform X1 [K05858; EC 3.1.4.11]
124146119: 1-phosphatidylinositol 4,5-bisphosphate phosphodiesterase beta-1-like [K05858; EC 3.1.4.11]
124125393: adenylate cyclase type 1-like [K08041; EC 4.6.1.1]
124135295: adenylate cyclase type 2-like isoform X1 [K08042; EC 4.6.1.1]
124147700: adenylate cyclase type 3-like [K08043; EC 4.6.1.1]
124151151: adenylate cyclase type 5-like [K08045; EC 4.6.1.1]
124139610: adenylate cyclase type 9-like isoform X1 [K08049; EC 4.6.1.1]
124118105: synaptic vesicular amine transporter-like [K08155]
124125101: synaptic vesicular amine transporter-like [K08155]
124135443: vesicular glutamate transporter 2-like [K12302]
124143945: vesicular glutamate transporter 2.2-like isoform X1 [K12302]
124145029: vesicular glutamate transporter 3-like isoform X1 [K12302]
124145030: vesicular glutamate transporter 3-like isoform X1 [K12302]
124112795: solute carrier family 17 member 9-like [K12303]
124125305: high affinity choline transporter 1-like isoform X1 [K14387]
124126595: high-affinity choline transporter 1-like [K14387]
124132600: high affinity choline transporter 1-like [K14387]
124133082: high-affinity choline transporter 1-like [K14387]
124137378: high-affinity choline transporter 1-like [K14387]
124141183: high-affinity choline transporter 1-like [K14387]
124141204: high affinity choline transporter 1-like [K14387]
124142711: high-affinity choline transporter 1-like [K14387]
124142713: high-affinity choline transporter 1-like [K14387]
124142714: high-affinity choline transporter 1-like isoform X1 [K14387]
124142715: high-affinity choline transporter 1-like isoform X3 [K14387]
124142717: high-affinity choline transporter 1-like [K14387]
124142718: high-affinity choline transporter 1-like [K14387]
124146330: high affinity choline transporter 1-like [K14387]
124147789: high-affinity choline transporter 1-like [K14387]
124152756: high affinity choline transporter 1-like [K14387]
125371582: vesicular acetylcholine transporter-like [K14636]
124111775: vesicular inhibitory amino acid transporter-like [K15015]
124138223: amino acid transporter AVT1A-like [K15015]
124112914: opioid growth factor receptor [K27951]

The pathway described above: Neuroactive ligand signaling - Haliotis rufescens (red abalone)
KEGG pathway hrf04082
Class: Environmental Information Processing > Signaling molecules and interaction
